Glycine, serine and threonine metabolism in Aeromonas bestiarum
Subsystem of Aeromonas_bestiarum_S27_bc27__testmultiplegenomes_RAST_fbamodel_SEED_model (TheMEMOLab/SalmonMicrobialGenomeAtlas_SMGA), a genome-scale metabolic model of Aeromonas bestiarum. It holds 25 reactions and 38 genes.
The model file names no subsystems; reactions are grouped by the subsystem or pathway that their identifiers have in BiGG, VMH, KEGG or MetaCyc, so a group may be only a fragment of its pathway.

- ATP + L-Aspartate <-> ADP + 4-Phospho-L-aspartate in the cytosol_0. ATP:L-aspartate 4-phosphotransferase (EC 2.7.2.4), encoded by Aeromonas_bestiarum_S27_bc27__testmultiplegenomes.RAST.CDS.3696 or Aeromonas_bestiarum_S27_bc27__testmultiplegenomes.RAST.CDS.4483 or Aeromonas_bestiarum_S27_bc27__testmultiplegenomes.RAST.CDS.1087 or Aeromonas_bestiarum_S27_bc27__testmultiplegenomes.RAST.CDS.401 or Aeromonas_bestiarum_S27_bc27__testmultiplegenomes.RAST.CDS.2478.
- NADPH + H+ + 4-Phospho-L-aspartate -> NADP + Phosphate + L-Aspartate4-semialdehyde in the cytosol_0. L-Aspartate-4-semialdehyde:NADP+ oxidoreductase (phosphorylating) (EC 1.2.1.11), encoded by Aeromonas_bestiarum_S27_bc27__testmultiplegenomes.RAST.CDS.1105 or Aeromonas_bestiarum_S27_bc27__testmultiplegenomes.RAST.CDS.1252.
- NAD + L-Homoserine <-> NADH + H+ + L-Aspartate4-semialdehyde in the cytosol_0. L-Homoserine:NAD+ oxidoreductase (EC 1.1.1.3), encoded by Aeromonas_bestiarum_S27_bc27__testmultiplegenomes.RAST.CDS.4483 or Aeromonas_bestiarum_S27_bc27__testmultiplegenomes.RAST.CDS.3696.
- NADP + L-Homoserine <-> NADPH + H+ + L-Aspartate4-semialdehyde in the cytosol_0. L-Homoserine:NADP+ oxidoreductase (EC 1.1.1.3), encoded by Aeromonas_bestiarum_S27_bc27__testmultiplegenomes.RAST.CDS.4483 or Aeromonas_bestiarum_S27_bc27__testmultiplegenomes.RAST.CDS.3696.
- ATP + Glycerate -> ADP + H+ + 3-Phosphoglycerate in the cytosol_0. ATP:(R)-glycerate 3-phosphotransferase (EC 2.7.1.31), encoded by Aeromonas_bestiarum_S27_bc27__testmultiplegenomes.RAST.CDS.3756.
- NAD + 3-Phosphoglycerate <-> NADH + H+ + 3-Phosphonooxypyruvate in the cytosol_0. 3-Phospho-D-glycerate:NAD+ 2-oxidoreductase (EC 1.1.1.95), encoded by Aeromonas_bestiarum_S27_bc27__testmultiplegenomes.RAST.CDS.4222 or Aeromonas_bestiarum_S27_bc27__testmultiplegenomes.RAST.CDS.2135 or Aeromonas_bestiarum_S27_bc27__testmultiplegenomes.RAST.CDS.1312 or Aeromonas_bestiarum_S27_bc27__testmultiplegenomes.RAST.CDS.2488.
- 2-Oxoglutarate + phosphoserine <-> L-Glutamate + 3-Phosphonooxypyruvate in the cytosol_0. 3-Phosphoserine:2-oxoglutarate aminotransferase (EC 2.6.1.52), encoded by Aeromonas_bestiarum_S27_bc27__testmultiplegenomes.RAST.CDS.1035.
- H2O + O2 + Aminoacetone -> NH3 + H2O2 + 2-Oxopropanal in the cytosol_0. Aminoacetone:oxygen oxidoreductase(deaminating)(flavin-containing) (EC 1.4.3.21, 1.4.3.4), encoded by Aeromonas_bestiarum_S27_bc27__testmultiplegenomes.RAST.CDS.1973.
- ATP + L-Homoserine -> ADP + H+ + O-Phospho-L-homoserine in the cytosol_0. ATP:L-homoserine O-phosphotransferase (EC 2.7.1.39), encoded by Aeromonas_bestiarum_S27_bc27__testmultiplegenomes.RAST.CDS.4484.
- H2O + O-Phospho-L-homoserine -> Phosphate + L-Threonine in the cytosol_0. O phospho L homoserine phosphate lyase adding waterL threonine forming (EC 4.2.3.1, 4.2.99.2), encoded by Aeromonas_bestiarum_S27_bc27__testmultiplegenomes.RAST.CDS.4491 or Aeromonas_bestiarum_S27_bc27__testmultiplegenomes.RAST.CDS.4485.
- L-Threonine -> NH3 + 2-Oxobutyrate in the cytosol_0. L threonine ammonia lyase 2 oxobutanoate forming (EC 4.3.1.19), encoded by Aeromonas_bestiarum_S27_bc27__testmultiplegenomes.RAST.CDS.3246.
- NAD + L-Threonine <-> NADH + H+ + L-2-Amino-acetoacetate in the cytosol_0. L-Threonine:NAD+ oxidoreductase (EC 1.1.1.103), encoded by Aeromonas_bestiarum_S27_bc27__testmultiplegenomes.RAST.CDS.3218.
- L-Threonine <-> Glycine + Acetaldehyde in the cytosol_0. L threonine acetaldehyde lyase glycine forming (EC 4.1.2.5), encoded by Aeromonas_bestiarum_S27_bc27__testmultiplegenomes.RAST.CDS.268.
- H2O + Glycine + 5-10-Methylenetetrahydrofolate <-> L-Serine + Tetrahydrofolate in the cytosol_0. 5,10-Methylenetetrahydrofolate:glycine hydroxymethyltransferase (EC 2.1.2.1), encoded by Aeromonas_bestiarum_S27_bc27__testmultiplegenomes.RAST.CDS.2114.
- L-Serine -> NH3 + Pyruvate in the cytosol_0. L-serine ammonia-lyase (EC 4.2.1.13, 4.3.1.17, 4.3.1.19), encoded by ((Aeromonas_bestiarum_S27_bc27__testmultiplegenomes.RAST.CDS.661 or Aeromonas_bestiarum_S27_bc27__testmultiplegenomes.RAST.CDS.659) and (Aeromonas_bestiarum_S27_bc27__testmultiplegenomes.RAST.CDS.659 or Aeromonas_bestiarum_S27_bc27__testmultiplegenomes.RAST.CDS.661)) or Aeromonas_bestiarum_S27_bc27__testmultiplegenomes.RAST.CDS.3246.
- L-Serine + Indoleglycerol phosphate -> H2O + L-Tryptophan + Glyceraldehyde3-phosphate in the cytosol_0. L serine hydro lyase adding 1 C indol 3 ylglycerol 3 phosphate L tryptophan and glyceraldehyde 3 phosphate forming (EC 4.2.1.20), encoded by Aeromonas_bestiarum_S27_bc27__testmultiplegenomes.RAST.CDS.1521 and Aeromonas_bestiarum_S27_bc27__testmultiplegenomes.RAST.CDS.1520.
- Tetrahydrofolate + S-Aminomethyldihydrolipoylprotein -> NH3 + 5-10-Methylenetetrahydrofolate + Dihydrolipolprotein in the cytosol_0. S aminomethyldihydrolipoylprotein 6S tetrahydrofolate aminomethyltransferase ammonia forming (EC 2.1.2.10), encoded by Aeromonas_bestiarum_S27_bc27__testmultiplegenomes.RAST.CDS.108 and Aeromonas_bestiarum_S27_bc27__testmultiplegenomes.RAST.CDS.107.
- NAD + Dihydrolipolprotein <-> NADH + H+ + Lipoylprotein in the cytosol_0. dihydrolipoylprotein:NAD+ oxidoreductase (EC 1.8.1.4), encoded by Aeromonas_bestiarum_S27_bc27__testmultiplegenomes.RAST.CDS.3608.
- Glycine + H+ + Lipoylprotein -> CO2 + S-Aminomethyldihydrolipoylprotein in the cytosol_0. glycine lipoylprotein oxidoreductase decarboxylating and acceptor aminomethylating (EC 1.4.4.2), encoded by Aeromonas_bestiarum_S27_bc27__testmultiplegenomes.RAST.CDS.109.
- L-Allothreonine <-> Glycine + Acetaldehyde in the cytosol_0. L-Allothreonine acetaldehyde-lyase (EC 4.1.2.48, 4.1.2.49, 4.1.2.5), encoded by Aeromonas_bestiarum_S27_bc27__testmultiplegenomes.RAST.CDS.268.
- Acetyl-CoA + Glycine -> CoA + L-2-Amino-acetoacetate in the cytosol_0. Acetyl CoA glycine C acetyltransferase (EC 2.3.1.29), encoded by Aeromonas_bestiarum_S27_bc27__testmultiplegenomes.RAST.CDS.3219.
- H+ + Succinyl-CoA + Glycine -> CO2 + CoA + 5-Aminolevulinate in the cytosol_0. Succinyl-CoA:glycine C-succinyl-transferase(decarboxylating) (EC 2.3.1.37), encoded by unknown gene.
- H2O + phosphoserine -> Phosphate + L-Serine in the cytosol_0. O phospho L serine phosphohydrolase (EC 3.1.3.3), encoded by Aeromonas_bestiarum_S27_bc27__testmultiplegenomes.RAST.CDS.2755 or (Aeromonas_bestiarum_S27_bc27__testmultiplegenomes.RAST.CDS.3436 or Aeromonas_bestiarum_S27_bc27__testmultiplegenomes.RAST.CDS.2445 or Aeromonas_bestiarum_S27_bc27__testmultiplegenomes.RAST.CDS.2446).
- D-Serine -> NH3 + Pyruvate in the cytosol_0. D-serine ammonia-lyase (EC 4.3.1.18), encoded by Aeromonas_bestiarum_S27_bc27__testmultiplegenomes.RAST.CDS.1609.
- NAD + Choline <-> NADH + H+ + Betaine aldehyde in the cytosol_0. choline dehydrogenase (EC 1.1.1.1), encoded by Aeromonas_bestiarum_S27_bc27__testmultiplegenomes.RAST.CDS.1123 or Aeromonas_bestiarum_S27_bc27__testmultiplegenomes.RAST.CDS.2047 or Aeromonas_bestiarum_S27_bc27__testmultiplegenomes.RAST.CDS.1594.

Genes: Aeromonas_bestiarum_S27_bc27__testmultiplegenomes.RAST.CDS.3608, Aeromonas_bestiarum_S27_bc27__testmultiplegenomes.RAST.CDS.661, Aeromonas_bestiarum_S27_bc27__testmultiplegenomes.RAST.CDS.659, Aeromonas_bestiarum_S27_bc27__testmultiplegenomes.RAST.CDS.3246, Aeromonas_bestiarum_S27_bc27__testmultiplegenomes.RAST.CDS.3696, Aeromonas_bestiarum_S27_bc27__testmultiplegenomes.RAST.CDS.4483, Aeromonas_bestiarum_S27_bc27__testmultiplegenomes.RAST.CDS.1087, Aeromonas_bestiarum_S27_bc27__testmultiplegenomes.RAST.CDS.401, Aeromonas_bestiarum_S27_bc27__testmultiplegenomes.RAST.CDS.2478, Aeromonas_bestiarum_S27_bc27__testmultiplegenomes.RAST.CDS.3756, Aeromonas_bestiarum_S27_bc27__testmultiplegenomes.RAST.CDS.2114, Aeromonas_bestiarum_S27_bc27__testmultiplegenomes.RAST.CDS.1973, Aeromonas_bestiarum_S27_bc27__testmultiplegenomes.RAST.CDS.1105, Aeromonas_bestiarum_S27_bc27__testmultiplegenomes.RAST.CDS.1252, Aeromonas_bestiarum_S27_bc27__testmultiplegenomes.RAST.CDS.4484, Aeromonas_bestiarum_S27_bc27__testmultiplegenomes.RAST.CDS.2755, Aeromonas_bestiarum_S27_bc27__testmultiplegenomes.RAST.CDS.3436, Aeromonas_bestiarum_S27_bc27__testmultiplegenomes.RAST.CDS.2445, Aeromonas_bestiarum_S27_bc27__testmultiplegenomes.RAST.CDS.2446, Aeromonas_bestiarum_S27_bc27__testmultiplegenomes.RAST.CDS.4491, Aeromonas_bestiarum_S27_bc27__testmultiplegenomes.RAST.CDS.4485, Aeromonas_bestiarum_S27_bc27__testmultiplegenomes.RAST.CDS.109, Aeromonas_bestiarum_S27_bc27__testmultiplegenomes.RAST.CDS.4222, Aeromonas_bestiarum_S27_bc27__testmultiplegenomes.RAST.CDS.2135, Aeromonas_bestiarum_S27_bc27__testmultiplegenomes.RAST.CDS.1312, Aeromonas_bestiarum_S27_bc27__testmultiplegenomes.RAST.CDS.2488, Aeromonas_bestiarum_S27_bc27__testmultiplegenomes.RAST.CDS.108, Aeromonas_bestiarum_S27_bc27__testmultiplegenomes.RAST.CDS.107, Aeromonas_bestiarum_S27_bc27__testmultiplegenomes.RAST.CDS.3218, Aeromonas_bestiarum_S27_bc27__testmultiplegenomes.RAST.CDS.1609, Aeromonas_bestiarum_S27_bc27__testmultiplegenomes.RAST.CDS.268, Aeromonas_bestiarum_S27_bc27__testmultiplegenomes.RAST.CDS.1123, Aeromonas_bestiarum_S27_bc27__testmultiplegenomes.RAST.CDS.2047, Aeromonas_bestiarum_S27_bc27__testmultiplegenomes.RAST.CDS.1594, Aeromonas_bestiarum_S27_bc27__testmultiplegenomes.RAST.CDS.1521, Aeromonas_bestiarum_S27_bc27__testmultiplegenomes.RAST.CDS.1520, Aeromonas_bestiarum_S27_bc27__testmultiplegenomes.RAST.CDS.3219, Aeromonas_bestiarum_S27_bc27__testmultiplegenomes.RAST.CDS.1035